Pathway: Glycolysis / Gluconeogenesis - Trichlorobacter ammonificans
KEGG pathway tamm00010
Organism: Trichlorobacter ammonificans (Prokaryotes > Bacteria > Thermodesulfobacteriota > Trichlorobacter)
Derived from the reference map by orthology, which does not show that the pathway is active here.
Class: Metabolism > Carbohydrate metabolism

Glycolysis (Embden-Meyerhof pathway), glucose => pyruvate (module M00001, complete in this genome):
Step 1: alpha-D-Glucose => alpha-D-Glucose 6-phosphate. ATP + alpha-D-Glucose <=> ADP + alpha-D-Glucose 6-phosphate (R01786, EC 2.7.1.2). Catalysed by glucokinase: GEAMG1_0462.
Step 2: alpha-D-Glucose 6-phosphate <=> D-Fructose 6-phosphate (R13199, EC 5.3.1.9). Catalysed by glucose-6-phosphate isomerase: pgi (GEAMG1_1464).
Step 3: D-Fructose 6-phosphate => D-Fructose 1,6-bisphosphate. ATP + D-Fructose 6-phosphate <=> ADP + D-Fructose 1,6-bisphosphate (R00756, EC 2.7.1.11). Catalysed by 6-phosphofructokinase 1: pfkA (GEAMG1_1729); ATP-dependent phosphofructokinase / diphosphate-dependent phosphofructokinase: pfkA (GEAMG1_1726).
Step 4: D-Fructose 1,6-bisphosphate <=> Glycerone phosphate + D-Glyceraldehyde 3-phosphate (R01068, EC 4.1.2.13). Catalysed by fructose-bisphosphate aldolase, class II: fba (GEAMG1_2251).
Step 5: Glycerone phosphate <=> D-Glyceraldehyde 3-phosphate. D-Glyceraldehyde 3-phosphate <=> Glycerone phosphate (R01015, EC 5.3.1.1). Catalysed by triosephosphate isomerase (TIM): tpiA (GEAMG1_0860).
Step 6: D-Glyceraldehyde 3-phosphate <=> 3-Phospho-D-glyceroyl phosphate. D-Glyceraldehyde 3-phosphate + Orthophosphate + NAD+ <=> 3-Phospho-D-glyceroyl phosphate + NADH + H+ (R01061, EC 1.2.1.12). Catalysed by glyceraldehyde 3-phosphate dehydrogenase (phosphorylating): gapA (GEAMG1_0862).
Step 7: 3-Phospho-D-glyceroyl phosphate <=> 3-Phospho-D-glycerate. ATP + 3-Phospho-D-glycerate <=> ADP + 3-Phospho-D-glyceroyl phosphate (R01512, EC 2.7.2.3). Catalysed by phosphoglycerate kinase: pgk (GEAMG1_0861).
Step 8: 3-Phospho-D-glycerate <=> 2-Phospho-D-glycerate. 2-Phospho-D-glycerate <=> 3-Phospho-D-glycerate (R01518, EC 5.4.2.12). Catalysed by 2,3-bisphosphoglycerate-independent phosphoglycerate mutase: gpmM (GEAMG1_2809); 2,3-bisphosphoglycerate-independent phosphoglycerate mutase: apgM (GEAMG1_1737).
Step 9: 2-Phospho-D-glycerate <=> Phosphoenolpyruvate. 2-Phospho-D-glycerate <=> Phosphoenolpyruvate + H2O (R00658, EC 4.2.1.11). Catalysed by enolase 1/2/3: eno (GEAMG1_0999).
Step 10: Phosphoenolpyruvate => Pyruvate. ATP + Pyruvate <=> ADP + Phosphoenolpyruvate (R00200, EC 2.7.1.40). Catalysed by pyruvate kinase: pyk (GEAMG1_0608).

Gluconeogenesis, oxaloacetate => fructose-6P (module M00003, complete in this genome):
Step 1: Oxaloacetate => Phosphoenolpyruvate. GTP + Oxaloacetate <=> GDP + Phosphoenolpyruvate + CO2 (R00431, EC 4.1.1.32). Catalysed by phosphoenolpyruvate carboxykinase (GTP): pckG (GEAMG1_0308). Alternatively: ITP + Oxaloacetate <=> IDP + Phosphoenolpyruvate + CO2 (R00726, EC 4.1.1.32). Catalysed by phosphoenolpyruvate carboxykinase (GTP): pckG.
Step 2: Phosphoenolpyruvate <=> 2-Phospho-D-glycerate. Reaction R00658 (eno), as in step 9 of module M00001.
Step 3: 2-Phospho-D-glycerate <=> 3-Phospho-D-glycerate. Reaction R01518 (gpmM, apgM), as in step 8 of module M00001.
Step 4: 3-Phospho-D-glycerate <=> 3-Phospho-D-glyceroyl phosphate. Reaction R01512 (pgk), as in step 7 of module M00001.
Step 5: 3-Phospho-D-glyceroyl phosphate <=> D-Glyceraldehyde 3-phosphate. Reaction R01061 (gapA), as in step 6 of module M00001.
Step 6: D-Glyceraldehyde 3-phosphate <=> Glycerone phosphate. Reaction R01015 (tpiA), as in step 5 of module M00001.
Step 7: Glycerone phosphate + D-Glyceraldehyde 3-phosphate <=> D-Fructose 1,6-bisphosphate. Reaction R01068 (fba), as in step 4 of module M00001.
Step 8: D-Fructose 1,6-bisphosphate => D-Fructose 6-phosphate. D-Fructose 1,6-bisphosphate + H2O <=> D-Fructose 6-phosphate + Orthophosphate (R00762, EC 3.1.3.11). Catalysed by fructose-1,6-bisphosphatase I: fbp (GEAMG1_1795).

Further reactions:
- Pyruvate <=> Acetyl-CoA. 2 Reduced ferredoxin + Acetyl-CoA + CO2 + 2 H+ <=> 2 Oxidized ferredoxin + Pyruvate + CoA (R01196, EC 1.2.7.1, 1.2.7.11). Catalysed by 2-oxoglutarate/2-oxoacid ferredoxin oxidoreductase subunit alpha: korA (GEAMG1_0470); 2-oxoglutarate/2-oxoacid ferredoxin oxidoreductase subunit beta: korB (GEAMG1_0469); pyruvate-ferredoxin/flavodoxin oxidoreductase: por (GEAMG1_2834).
- Enzyme N6-(dihydrolipoyl)lysine <=> Enzyme N6-(lipoyl)lysine. Enzyme N6-(dihydrolipoyl)lysine + NAD+ <=> Enzyme N6-(lipoyl)lysine + NADH + H+ (R07618, EC 1.8.1.4). Catalysed by dihydrolipoyl dehydrogenase: lpd (GEAMG1_0606).
- beta-D-Glucose => beta-D-Glucose 6-phosphate. ATP + beta-D-Glucose <=> ADP + beta-D-Glucose 6-phosphate (R01600, EC 2.7.1.2). Catalysed by glucokinase: GEAMG1_0462.
- alpha-D-Glucose 6-phosphate <=> beta-D-Glucose 6-phosphate (R02739, EC 5.3.1.9). Catalysed by glucose-6-phosphate isomerase: pgi.
- alpha-D-Glucose 6-phosphate <=> beta-D-Fructose 6-phosphate (R02740, EC 5.3.1.9). Catalysed by glucose-6-phosphate isomerase: pgi.
- D-Fructose 6-phosphate <=> D-Fructose 1,6-bisphosphate. Diphosphate + D-Fructose 6-phosphate <=> Orthophosphate + D-Fructose 1,6-bisphosphate (R00764, EC 2.7.1.90). Catalysed by ATP-dependent phosphofructokinase / diphosphate-dependent phosphofructokinase: pfkA.
- Pyruvate <=> Phosphoenolpyruvate. ATP + Pyruvate + Orthophosphate <=> AMP + Phosphoenolpyruvate + Diphosphate (R00206, EC 2.7.9.1). Catalysed by pyruvate, orthophosphate dikinase: ppdK (GEAMG1_0415).
- Ethanol <=> Acetaldehyde. Ethanol + NAD+ <=> Acetaldehyde + NADH + H+ (R00754, EC 1.1.1.1). Catalysed by alcohol dehydrogenase, propanol-preferring: adhA (GEAMG1_0567).

Modules complete in this genome:
- Glycolysis, core module involving three-carbon compounds (M00002)
- Gluconeogenesis, oxaloacetate => fructose-6P (M00003)
- Glycolysis (Embden-Meyerhof pathway), glucose => pyruvate (M00001)
- Pyruvate oxidation, pyruvate => acetyl-CoA (M00307)
